Glycine, serine and threonine metabolism in Hyphomonas johnsonii MHS 2
Subsystem of EMBL GEMs Hyphomonas johnsonii MHS 2, a genome-scale metabolic model of Hyphomonas johnsonii MHS 2. It holds 3 reactions and 4 genes.
The model file names no subsystems; reactions are grouped by the subsystem or pathway that their identifiers have in BiGG, VMH, KEGG or MetaCyc, so a group may be only a fragment of its pathway.

- Betaine aldehyde + H2O + NAD+ → Glycine betaine + 2 H+ + NADH in the cytosol. Betaine-aldehyde dehydrogenase (EC 1.2.1.8), encoded by WP_035613198.1 or WP_035613227.1.
- Glycine + H+ + Lipoylprotein → CO2 + S Aminomethyldihydrolipoylprotein in the cytosol. Glycine-cleavage complex (EC 1.4.4.2), encoded by WP_035619375.1 and WP_035619376.1.
- NAD+ + Dihydrolipoyl carrier protein LarG → H+ + NADH + Lipoyl carrier protein LarG in the cytosol. Dihydrolipoamide dehydrogenase, no gene assigned.